Glycine biosynthesis in Simiduia agarivorans SA1 = DSM 21679

Class: Amino-acid biosynthesis. Proteins placed by automatic annotation (unreviewed entries).

Sub-pathway: glycine from L-serine
Step 1 of 1: glycine hydroxymethyltransferase (EC 2.1.2.1). Genes: glyA (M5M_10710, K4KJZ7)
  (6R)-5,10-methylene-5,6,7,8-tetrahydrofolate + glycine + H2O = (6S)-5,6,7,8-tetrahydrofolate + L-serine [RHEA:15481]
